Clusters of the STRING functional association network
Organism: Monosiga brevicollis
Each line gives the genes, then the name.

A9UNQ3_MONBE, A9UPY9_MONBE, A9USL3_MONBE, A9UT98_MONBE, A9UTF3_MONBE, A9UTL0_MONBE, A9UU56_MONBE, A9UUP1_MONBE, A9UV08_MONBE, A9UVA6_MONBE, A9UVN4_MONBE, A9UW17_MONBE, A9UWK1_MONBE, A9UXB5_MONBE, A9UXR1_MONBE, A9UYB5_MONBE, A9UYU9_MONBE, A9UYX8_MONBE, A9V0F8_MONBE, A9V0Q7_MONBE, A9V0U1_MONBE, A9V1H0_MONBE, A9V1U2_MONBE, A9V253_MONBE, A9V2D4_MONBE, A9V3M3_MONBE, A9V579_MONBE, A9V5S7_MONBE, A9V5X4_MONBE, A9V688_MONBE, A9V6I5_MONBE, A9V6K4_MONBE, A9V6T9_MONBE, A9V783_MONBE, A9V8G7_MONBE, A9V8L3_MONBE, A9V8P9_MONBE, A9V9L0_MONBE, A9VBR9_MONBE, A9VCA3_MONBE, A9VD80_MONBE, A9VDW5_MONBE -> Protein tyrosine phosphatase, catalytic domain, and Leucine-rich repeats, typical (most populated) subfamily
A9URE2_MONBE, A9UT00_MONBE, A9UTK2_MONBE, A9UW59_MONBE, A9UZH6_MONBE, A9V2G8_MONBE, A9V338_MONBE, A9V4L8_MONBE, A9V4P9_MONBE, A9V4X3_MONBE, A9V527_MONBE, A9V6Q2_MONBE, A9VC93_MONBE, A9VCJ0_MONBE, A9VDN6_MONBE -> Mixed, incl. Integrator complex, and Dolichyl-phosphate-mannose-protein mannosyltransferase activity
A9UT00_MONBE, A9UTK2_MONBE, A9UW59_MONBE, A9V338_MONBE, A9V4L8_MONBE, A9V4P9_MONBE, A9V6Q2_MONBE, A9VC93_MONBE, A9VCJ0_MONBE, A9VDN6_MONBE -> Integrator complex, and Dolichyl-phosphate-mannose-protein mannosyltransferase activity
A9UTK2_MONBE, A9UW59_MONBE, A9V338_MONBE, A9V6Q2_MONBE, A9VC93_MONBE -> Integrator complex
A9UT98_MONBE, A9UTF3_MONBE, A9UU56_MONBE, A9UUP1_MONBE, A9UV08_MONBE, A9UVA6_MONBE, A9UVN4_MONBE, A9UW17_MONBE, A9UWK1_MONBE, A9UXB5_MONBE, A9UXR1_MONBE, A9UYB5_MONBE, A9UYU9_MONBE, A9V0F8_MONBE, A9V0U1_MONBE, A9V1H0_MONBE, A9V253_MONBE, A9V3M3_MONBE, A9V5S7_MONBE, A9V5X4_MONBE, A9V688_MONBE, A9V6I5_MONBE, A9V6K4_MONBE, A9V6T9_MONBE, A9V8G7_MONBE, A9V8P9_MONBE, A9V9L0_MONBE, A9VCA3_MONBE, A9VDW5_MONBE -> Protein tyrosine phosphatase, catalytic domain, and Plasma membrane signaling receptor complex
A9UR32_MONBE, A9UTY8_MONBE, A9V7G5_MONBE, A9VAD7_MONBE, A9VAN6_MONBE -> 7-methylguanosine mRNA capping
A9UT98_MONBE, A9UTF3_MONBE, A9UU56_MONBE, A9UUP1_MONBE, A9UVA6_MONBE, A9UVN4_MONBE, A9UW17_MONBE, A9UXR1_MONBE, A9UYB5_MONBE, A9V0F8_MONBE, A9V0U1_MONBE, A9V1H0_MONBE, A9V253_MONBE, A9V3M3_MONBE, A9V5X4_MONBE, A9V688_MONBE, A9V6K4_MONBE, A9V6T9_MONBE, A9V8G7_MONBE, A9V9L0_MONBE, A9VCA3_MONBE, A9VDW5_MONBE -> Protein tyrosine phosphatase, catalytic domain, and Plasma membrane signaling receptor complex
A9UNI5_MONBE, A9UNK4_MONBE, A9UPY2_MONBE, A9UQN6_MONBE, A9UQQ8_MONBE, A9UQY5_MONBE, A9URV3_MONBE, A9USP5_MONBE, A9UT37_MONBE, A9UT53_MONBE, A9UT69_MONBE, A9UU23_MONBE, A9UU33_MONBE, A9UUP7_MONBE, A9UUP9_MONBE, A9UUR6_MONBE, A9UV39_MONBE, A9UVN1_MONBE, A9UVP0_MONBE, A9UVW3_MONBE, A9UXD7_MONBE, A9UXK3_MONBE, A9UY06_MONBE, A9UYZ4_MONBE, A9V0T6_MONBE, A9V120_MONBE, A9V1K7_MONBE, A9V1R0_MONBE, A9V1T1_MONBE, A9V1V7_MONBE, A9V4Y9_MONBE, A9V5H1_MONBE, A9V5U6_MONBE, A9V624_MONBE, A9V6R0_MONBE, A9V6W1_MONBE, A9V8Q6_MONBE, A9V937_MONBE, A9V9C6_MONBE, A9VB85_MONBE, A9VC95_MONBE, A9VCE4_MONBE, A9VCS8_MONBE, A9VE77_MONBE -> Kinesins
A9UNI5_MONBE, A9UNK4_MONBE, A9UPY2_MONBE, A9UQN6_MONBE, A9UQQ8_MONBE, A9UQY5_MONBE, A9URV3_MONBE, A9USP5_MONBE, A9UT37_MONBE, A9UT53_MONBE, A9UT69_MONBE, A9UU23_MONBE, A9UU33_MONBE, A9UUP7_MONBE, A9UUR6_MONBE, A9UV39_MONBE, A9UVN1_MONBE, A9UVW3_MONBE, A9UXD7_MONBE, A9UXK3_MONBE, A9UY06_MONBE, A9UYZ4_MONBE, A9V0T6_MONBE, A9V1K7_MONBE, A9V1R0_MONBE, A9V1T1_MONBE, A9V1V7_MONBE, A9V4Y9_MONBE, A9V5U6_MONBE, A9V624_MONBE, A9V6R0_MONBE, A9V6W1_MONBE, A9V8Q6_MONBE, A9V937_MONBE, A9V9C6_MONBE, A9VB85_MONBE, A9VC95_MONBE, A9VCS8_MONBE, A9VE77_MONBE -> Kinesin motor domain, and Kinesin light chain
A9UNI5_MONBE, A9UNK4_MONBE, A9UQN6_MONBE, A9UQQ8_MONBE, A9UQY5_MONBE, A9URV3_MONBE, A9USP5_MONBE, A9UT37_MONBE, A9UT53_MONBE, A9UT69_MONBE, A9UUR6_MONBE, A9UV39_MONBE, A9UVW3_MONBE, A9UXD7_MONBE, A9UXK3_MONBE, A9UY06_MONBE, A9UYZ4_MONBE, A9V0T6_MONBE, A9V1K7_MONBE, A9V1R0_MONBE, A9V1T1_MONBE, A9V1V7_MONBE, A9V4Y9_MONBE, A9V5U6_MONBE, A9V624_MONBE, A9V6R0_MONBE, A9V6W1_MONBE, A9V8Q6_MONBE, A9V937_MONBE, A9V9C6_MONBE, A9VB85_MONBE, A9VC95_MONBE, A9VCS8_MONBE, A9VE77_MONBE -> Kinesin motor domain
A9UNI5_MONBE, A9UNK4_MONBE, A9UQN6_MONBE, A9UQQ8_MONBE, A9UQY5_MONBE, A9URV3_MONBE, A9USP5_MONBE, A9UT37_MONBE, A9UT53_MONBE, A9UT69_MONBE, A9UUR6_MONBE, A9UV39_MONBE, A9UVW3_MONBE, A9UXD7_MONBE, A9UY06_MONBE, A9V0T6_MONBE, A9V1K7_MONBE, A9V1R0_MONBE, A9V1T1_MONBE, A9V1V7_MONBE, A9V4Y9_MONBE, A9V5U6_MONBE, A9V624_MONBE, A9V6R0_MONBE, A9V6W1_MONBE, A9V937_MONBE, A9V9C6_MONBE, A9VC95_MONBE, A9VE77_MONBE -> Kinesin motor domain
A9UTF3_MONBE, A9UU56_MONBE, A9UVA6_MONBE, A9UW17_MONBE, A9UXR1_MONBE, A9V0F8_MONBE, A9V0U1_MONBE, A9V1H0_MONBE, A9V253_MONBE, A9V3M3_MONBE, A9V5X4_MONBE, A9V688_MONBE, A9V6T9_MONBE, A9V8G7_MONBE, A9VDW5_MONBE -> Protein tyrosine phosphatase, catalytic domain, and Glycoside hydrolase/deacetylase, beta/alpha-barrel
A9UNI5_MONBE, A9UNK4_MONBE, A9UQQ8_MONBE, A9URV3_MONBE, A9USP5_MONBE, A9UT37_MONBE, A9UT53_MONBE, A9UUR6_MONBE, A9UV39_MONBE, A9UVW3_MONBE, A9UXD7_MONBE, A9UY06_MONBE, A9V1K7_MONBE, A9V1R0_MONBE, A9V1T1_MONBE, A9V4Y9_MONBE, A9V5U6_MONBE, A9V624_MONBE, A9V6R0_MONBE, A9V6W1_MONBE, A9V937_MONBE, A9V9C6_MONBE, A9VC95_MONBE, A9VE77_MONBE -> Kinesin motor domain
A9UNK4_MONBE, A9UQQ8_MONBE, A9URV3_MONBE, A9USP5_MONBE, A9UT37_MONBE, A9UT53_MONBE, A9UUR6_MONBE, A9UV39_MONBE, A9UXD7_MONBE, A9UY06_MONBE, A9V1K7_MONBE, A9V1R0_MONBE, A9V1T1_MONBE, A9V4Y9_MONBE, A9V5U6_MONBE, A9V624_MONBE, A9V6W1_MONBE, A9V937_MONBE, A9VC95_MONBE -> Kinesin motor, catalytic domain. ATPase.
A9UNK4_MONBE, A9USP5_MONBE, A9UT53_MONBE, A9UUR6_MONBE, A9UV39_MONBE, A9UXD7_MONBE, A9UY06_MONBE, A9V1K7_MONBE, A9V1R0_MONBE, A9V4Y9_MONBE, A9V5U6_MONBE, A9V624_MONBE, A9V6W1_MONBE, A9V937_MONBE -> Kinesin motor domain, conserved site
A9UT53_MONBE, A9UXD7_MONBE, A9V5U6_MONBE, A9V6W1_MONBE, A9V937_MONBE -> Kinesin motor domain, conserved site
A9UTF3_MONBE, A9UU56_MONBE, A9UVA6_MONBE, A9UW17_MONBE, A9V0F8_MONBE, A9V0U1_MONBE -> Protein tyrosine phosphatase, catalytic domain
A9UNK4_MONBE, A9USP5_MONBE, A9UY06_MONBE, A9V1K7_MONBE, A9V4Y9_MONBE -> Kinesin complex
A9UPY5_MONBE, A9UQ89_MONBE, A9URQ7_MONBE, A9US50_MONBE, A9UT95_MONBE, A9UTD3_MONBE, A9UVT9_MONBE, A9UW13_MONBE, A9UXJ8_MONBE, A9UYR2_MONBE, A9V1C3_MONBE, A9V1S9_MONBE, A9V2G3_MONBE, A9V3H9_MONBE, A9V3W7_MONBE, A9V4D8_MONBE, A9V6E1_MONBE, A9V7M9_MONBE, A9V8B8_MONBE, A9V8F8_MONBE, A9V9R6_MONBE, A9VB35_MONBE, A9VC14_MONBE, A9VDB0_MONBE, A9VDK2_MONBE -> Mixed, incl. Kelch, and Fatty acid ligase activity
A9UPY5_MONBE, A9UQ89_MONBE, A9URQ7_MONBE, A9US50_MONBE, A9UTD3_MONBE, A9UVT9_MONBE, A9UW13_MONBE, A9UYR2_MONBE, A9V1C3_MONBE, A9V1S9_MONBE, A9V2G3_MONBE, A9V3H9_MONBE, A9V3W7_MONBE, A9V4D8_MONBE, A9V6E1_MONBE, A9V7M9_MONBE, A9V8B8_MONBE, A9V8F8_MONBE, A9VB35_MONBE, A9VDK2_MONBE -> Mixed, incl. Kelch, and Fatty acid ligase activity
A9URQ7_MONBE, A9US50_MONBE, A9UTD3_MONBE, A9UVT9_MONBE, A9UW13_MONBE, A9UYR2_MONBE, A9V1S9_MONBE, A9V2G3_MONBE, A9V3H9_MONBE, A9V4D8_MONBE, A9V6E1_MONBE, A9V8B8_MONBE, A9V8F8_MONBE, A9VB35_MONBE, A9VDK2_MONBE -> Mixed, incl. Kelch, and Fatty acid ligase activity
A9US50_MONBE, A9UTD3_MONBE, A9UVT9_MONBE, A9UW13_MONBE, A9UYR2_MONBE, A9V1S9_MONBE, A9V3H9_MONBE, A9V4D8_MONBE, A9V8B8_MONBE, A9VB35_MONBE -> Fatty acid ligase activity, and Cargo trafficking to the periciliary membrane
A9US50_MONBE, A9UVT9_MONBE, A9UW13_MONBE, A9UYR2_MONBE, A9V3H9_MONBE -> Fatty acid ligase activity, and Cargo trafficking to the periciliary membrane
A9UNW4_MONBE, Mb_hbx2, A9UP35_MONBE, A9UPD4_MONBE, A9UQE0_MONBE, A9UQZ4_MONBE, A9URD1_MONBE, A9URJ0_MONBE, A9URU1_MONBE, A9URU8_MONBE, A9USB3_MONBE, A9USH9_MONBE, A9USW0_MONBE, A9UU40_MONBE, A9UU68_MONBE, A9UUL3_MONBE, A9UVF9_MONBE, A9UVP9_MONBE, A9UW39_MONBE, A9UWE2_MONBE, A9UWK3_MONBE, A9UWK4_MONBE, A9UWM8_MONBE, A9UWS8_MONBE, A9UY89_MONBE, A9UYJ5_MONBE, A9V0B3_MONBE, A9V0Q0_MONBE, A9V0Y3_MONBE, A9V2G2_MONBE, A9V2H7_MONBE, A9V2T6_MONBE, A9V3I8_MONBE, A9V4F7_MONBE, A9V582_MONBE, A9V5G3_MONBE, A9V5W9_MONBE, A9V5Z3_MONBE, Mbre_hbx1, A9V7H1_MONBE, A9V7J7_MONBE, A9V878_MONBE, A9V9I4_MONBE, A9V9S0_MONBE, A9VAG9_MONBE, A9VBB9_MONBE, A9VBQ2_MONBE, A9VC86_MONBE, A9VCB5_MONBE, MbSox, A9VDJ1_MONBE -> Mixed, incl. DNA-binding transcription factor activity, RNA polymerase II-specific, and Dual specificity phosphatase, catalytic domain
A9UNW4_MONBE, Mb_hbx2, A9UP35_MONBE, A9UPD4_MONBE, A9URD1_MONBE, A9URU1_MONBE, A9USB3_MONBE, A9USW0_MONBE, A9UU40_MONBE, A9UUL3_MONBE, A9UW39_MONBE, A9UWK4_MONBE, A9UWM8_MONBE, A9UY89_MONBE, A9UYJ5_MONBE, A9V0B3_MONBE, A9V3I8_MONBE, A9V582_MONBE, A9V5G3_MONBE, A9V5W9_MONBE, A9V5Z3_MONBE, Mbre_hbx1, A9V878_MONBE, A9V9I4_MONBE, A9VAG9_MONBE, A9VC86_MONBE, MbSox -> DNA-binding transcription factor activity, RNA polymerase II-specific, and Septin
A9UNW4_MONBE, Mb_hbx2, A9URU1_MONBE, A9USB3_MONBE, A9USW0_MONBE, A9UW39_MONBE, A9UYJ5_MONBE, A9V5G3_MONBE, Mbre_hbx1, A9V9I4_MONBE, MbSox -> Mixed, incl. Homeobox, and GATA zinc finger
A9UNW4_MONBE, A9UYJ5_MONBE, A9V5G3_MONBE, Mbre_hbx1, MbSox -> Mixed, incl. Homeobox, and GATA zinc finger
A9UP35_MONBE, A9URD1_MONBE, A9UUL3_MONBE, A9UWK4_MONBE, A9UWM8_MONBE, A9UY89_MONBE, A9V3I8_MONBE, A9V582_MONBE, A9V5Z3_MONBE, A9VAG9_MONBE -> Septin, and FORKHEAD
A9UP35_MONBE, A9UWM8_MONBE, A9UY89_MONBE, A9V5Z3_MONBE, A9VAG9_MONBE -> Septin
A9V1H0_MONBE, A9V3M3_MONBE, A9V5X4_MONBE, A9V6T9_MONBE, A9V8G7_MONBE, A9VDW5_MONBE -> Protein phosphatase, and Glycoside hydrolase/deacetylase, beta/alpha-barrel
A9UQE0_MONBE, A9UQZ4_MONBE, A9URJ0_MONBE, A9URU8_MONBE, A9USH9_MONBE, A9UU68_MONBE, A9UVF9_MONBE, A9UVP9_MONBE, A9UWE2_MONBE, A9UWK3_MONBE, A9UWS8_MONBE, A9V0Q0_MONBE, A9V0Y3_MONBE, A9V2G2_MONBE, A9V2H7_MONBE, A9V2T6_MONBE, A9V4F7_MONBE, A9V7H1_MONBE, A9V7J7_MONBE, A9V9S0_MONBE, A9VBB9_MONBE, A9VBQ2_MONBE, A9VCB5_MONBE, A9VDJ1_MONBE -> Mixed, incl. Dual specificity phosphatase, catalytic domain, and Signaling by Hippo
A9UQE0_MONBE, A9URJ0_MONBE, A9USH9_MONBE, A9UU68_MONBE, A9UVF9_MONBE, A9UWK3_MONBE, A9UWS8_MONBE, A9V0Q0_MONBE, A9V0Y3_MONBE, A9V2G2_MONBE, A9V7H1_MONBE, A9V7J7_MONBE, A9V9S0_MONBE, A9VBQ2_MONBE, A9VDJ1_MONBE -> Mixed, incl. Signaling by Hippo, and Dual specificity phosphatase, catalytic domain
A9URJ0_MONBE, A9UU68_MONBE, A9UVF9_MONBE, A9V0Q0_MONBE, A9V2G2_MONBE, A9V7H1_MONBE, A9V7J7_MONBE, A9V9S0_MONBE, A9VBQ2_MONBE, A9VDJ1_MONBE -> Mixed, incl. Signaling by Hippo, and Ras association domain-containing protein 1-6
A9URJ0_MONBE, A9UVF9_MONBE, A9V0Q0_MONBE, A9V7J7_MONBE, A9V9S0_MONBE -> Hippo signaling, and Mob1/phocein family
A9UQZ4_MONBE, A9URU8_MONBE, A9UVP9_MONBE, A9V2T6_MONBE, A9V4F7_MONBE, A9VCB5_MONBE -> Mixed, incl. SprT-like, and PUB domain
A9UP88_MONBE, A9UQ34_MONBE, A9UQK5_MONBE, A9UQP0_MONBE, A9URA5_MONBE, A9URQ1_MONBE, A9URT8_MONBE, A9USE6_MONBE, A9USX6_MONBE, A9UW36_MONBE, A9UX63_MONBE, A9UYY9_MONBE, A9UZX8_MONBE, A9V032_MONBE, A9V046_MONBE, A9V058_MONBE, A9V0H8_MONBE, A9V0M8_MONBE, A9V0Q8_MONBE, MBCDH17, A9V1G0_MONBE, A9V1S5_MONBE, A9V290_MONBE, A9V2L9_MONBE, A9V2Q1_MONBE, A9V2Q3_MONBE, A9V3S1_MONBE, A9V737_MONBE, A9V813_MONBE, A9V862_MONBE, A9V8G8_MONBE, A9V8T6_MONBE, A9V9V2_MONBE, A9V9Z9_MONBE, A9VCE3_MONBE, A9VDY3_MONBE, A9VDY4_MONBE, A9VDZ4_MONBE -> Mixed, incl. Calcineurin-like phosphoesterase, and Multifunctional anion exchangers
A9UP88_MONBE, A9UQ34_MONBE, A9UQK5_MONBE, A9URA5_MONBE, A9URQ1_MONBE, A9URT8_MONBE, A9USX6_MONBE, A9UW36_MONBE, A9V0H8_MONBE, A9V0M8_MONBE, A9V1G0_MONBE, A9V1S5_MONBE, A9V290_MONBE, A9V2Q1_MONBE, A9V737_MONBE, A9V8T6_MONBE, A9V9Z9_MONBE, A9VCE3_MONBE, A9VDY4_MONBE -> Calcineurin-like phosphoesterase, and Glycine binding
A9UP88_MONBE, A9UQ34_MONBE, A9UQK5_MONBE, A9URA5_MONBE, A9URT8_MONBE, A9UW36_MONBE, A9V0H8_MONBE, A9V1G0_MONBE, A9V290_MONBE, A9V737_MONBE, A9V8T6_MONBE, A9V9Z9_MONBE -> Purple acid phosphatase, N-terminal, and Glycine binding
A9UQ34_MONBE, A9URA5_MONBE, A9URT8_MONBE, A9V0H8_MONBE, A9V1G0_MONBE, A9V737_MONBE, A9V9Z9_MONBE -> Purple acid phosphatase, N-terminal, and Purple acid phosphatase-like
A9URQ1_MONBE, A9USX6_MONBE, A9V0M8_MONBE, A9V1S5_MONBE, A9V2Q1_MONBE, A9VCE3_MONBE, A9VDY4_MONBE -> A Receptor for Ubiquitination Targets, and ANK repeat
